Lactobacillus otakiensis DSM 19908 = JCM 15040 (Tjmoutinho/Lactobacillus): Galactose metabolism
Organism: Lentilactobacillus otakiensis DSM 19908 = JCM 15040
14 reactions and 12 genes.
The model file names no subsystems; reactions are grouped by the subsystem or pathway that their identifiers have in BiGG, VMH, KEGG or MetaCyc, so a group may be only a fragment of its pathway.

1. UDPglucose 4-epimerase (rxn00214_c), EC 5.1.3.2
   UDP-glucose <-> UDP-galactose  (cytosol)
   Genes: 1423780_._4_._peg_._1591

2. UTP:alpha-D-galactose-1-phosphate uridylyltransferase (rxn00355_c), EC 2.7.7.10
   UTP + D-Galactose 1-phosphate <-> PPi + UDP-galactose  (cytosol)
   Genes: 1423780_._4_._peg_._1040 or 1423780_._4_._peg_._1590

3. D-Galactose 6-phosphate ketol-isomerase (rxn02318_c), EC 5.3.1.26
   6-Phospho-D-galactose <-> D-Tagatose 6-phosphate  (cytosol)
   Genes: 1423780_._4_._peg_._2173

4. UTP:D-Tagatose 6-phosphate 1-phosphotransferase (rxn02316_c), EC 2.7.1.11
   UTP + D-Tagatose 6-phosphate <-> UDP + H+ + D-Tagatose 1,6-biphosphate  (cytosol)
   Genes: 1423780_._4_._peg_._1467 or 1423780_._4_._peg_._753

5. CTP:D-Tagatose 6-phosphate 1-phosphotransferase (rxn02315_c), EC 2.7.1.11
   CTP + D-Tagatose 6-phosphate <-> H+ + CDP + D-Tagatose 1,6-biphosphate  (cytosol)
   Genes: 1423780_._4_._peg_._1467 or 1423780_._4_._peg_._753

6. ATP:D-tagatose-6-phosphate 1-phosphotransferase (rxn02314_c), EC 2.7.1.11, 2.7.1.144, 2.7.1.56
   ATP + D-Tagatose 6-phosphate <-> ADP + H+ + D-Tagatose 1,6-biphosphate  (cytosol)
   Genes: (1423780_._4_._peg_._1467 or 1423780_._4_._peg_._753) or 1423780_._4_._peg_._1592

7. ITP:D-Tagatose 6-phosphate 1-phosphotransferase (rxn02317_c), EC 2.7.1.11
   ITP + D-Tagatose 6-phosphate <-> H+ + IDP + D-Tagatose 1,6-biphosphate  (cytosol)
   Genes: 1423780_._4_._peg_._1467 or 1423780_._4_._peg_._753

8. D-tagatose 1,6-bisphosphate D-glyceraldehyde-3-phosphate-lyase (glycerone-phosphate-forming) (rxn00787_c), EC 4.1.2.40
   D-Tagatose 1,6-biphosphate <-> Glycerone-phosphate + Glyceraldehyde3-phosphate  (cytosol)
   Genes: 1423780_._4_._peg_._754

9. a-galactosidase (stachyose) (rxn02596_c), EC 3.2.1.22
   H2O + Stachyose -> Galactose + Melitose  (cytosol)
   Genes: 1423780_._4_._peg_._1989 or 1423780_._4_._peg_._1993 or 1423780_._4_._peg_._583

10. melibiose galactohydrolase (rxn00817_c), EC 3.2.1.22
   H2O + Melibiose <-> D-Glucose + Galactose  (cytosol)
   Genes: 1423780_._4_._peg_._1989 or 1423780_._4_._peg_._1993 or 1423780_._4_._peg_._583

11. ATP:D-galactose 1-phosphotransferase (rxn00808_c), EC 2.7.1.6
   ATP + Galactose <-> ADP + H+ + D-Galactose 1-phosphate  (cytosol)
   Genes: 1423780_._4_._peg_._1592

12. Raffinose galactohydrolase (rxn00818_c), EC 3.2.1.22
   H2O + Melitose -> Sucrose + Galactose  (cytosol)
   Genes: 1423780_._4_._peg_._1989 or 1423780_._4_._peg_._1993 or 1423780_._4_._peg_._583

13. sucrose glucohydrolase (rxn00575_c), EC 3.2.1.10, 3.2.1.20, 3.2.1.48
   H2O + Sucrose -> D-Glucose + D-Fructose  (cytosol)
   Genes: 1423780_._4_._peg_._849

14. rxn03838 (rxn03838_c), EC 3.2.1.22
   H2O + Manninotriose -> Galactose + Melibiose  (cytosol)
   Genes: 1423780_._4_._peg_._1989 or 1423780_._4_._peg_._1993 or 1423780_._4_._peg_._583